L-leucine degradation in Phoenix dactylifera

Class: Amino-acid degradation. Proteins placed by automatic annotation (unreviewed entries).

Sub-pathway: (S)-3-hydroxy-3-methylglutaryl-CoA from 3-isovaleryl-CoA
Step 2 of 3: methylcrotonoyl-CoA carboxylase (EC 6.4.1.4). Genes: LOC103701816 (A0A8B7BNK8)
  3-methylbut-2-enoyl-CoA + hydrogencarbonate + ATP = 3-methyl-(2E)-glutaconyl-CoA + ADP + phosphate + H(+) [RHEA:13589]
